Pathway: beta-Alanine metabolism - Sinorhizobium terangae
KEGG pathway steg00410
Organism: Sinorhizobium terangae (Prokaryotes > Bacteria > Alphaproteobacteria > Sinorhizobium)
Genes are placed on KEGG's reference pathway by orthology. The organism may not use every step.
Class: Metabolism > Metabolism of other amino acids

Pyrimidine degradation, uracil => beta-alanine, thymine => 3-aminoisobutanoate (module M00046, complete in this genome)
(1) Uracil <=> 5,6-Dihydrouracil. 5,6-Dihydrouracil + NAD+ <=> Uracil + NADH + H+ (R00977, EC 1.3.1.1). Catalysed by dihydropyrimidine dehydrogenase (NAD+) subunit PreT: QA637_12590; dihydropyrimidine dehydrogenase (NAD+) subunit PreA: preA (QA637_12595).
(2) 5,6-Dihydrouracil <=> 3-Ureidopropionate. 5,6-Dihydrouracil + H2O <=> 3-Ureidopropionate (R02269, EC 3.5.2.2). Catalysed by dihydropyrimidinase: hydA (QA637_12625).
(3) 3-Ureidopropionate <=> beta-Alanine. 3-Ureidopropionate + H2O <=> beta-Alanine + CO2 + Ammonia (R00905, EC 3.5.1.6). Catalysed by beta-ureidopropionase / N-carbamoyl-L-amino-acid hydrolase: QA637_08560, QA637_11230, QA637_12620.
(4) New starting compound: Thymine => (R)-5,6-Dihydrothymine. (R)-5,6-Dihydrothymine + NAD+ <=> Thymine + NADH + H+ (R11026, EC 1.3.1.1). Catalysed by dihydropyrimidine dehydrogenase (NAD+) subunit PreT: QA637_12590; dihydropyrimidine dehydrogenase (NAD+) subunit PreA: preA.
(5) (R)-5,6-Dihydrothymine => (R)-3-Ureidoisobutyrate. (R)-5,6-Dihydrothymine + H2O <=> (R)-3-Ureidoisobutyrate (R03055, EC 3.5.2.2). Catalysed by dihydropyrimidinase: hydA.
(6) (R)-3-Ureidoisobutyrate => (R)-3-Amino-2-methylpropanoate. (R)-3-Ureidoisobutyrate + H2O <=> (R)-3-Amino-2-methylpropanoate + CO2 + Ammonia (R04666, EC 3.5.1.6). Catalysed by beta-ureidopropionase / N-carbamoyl-L-amino-acid hydrolase: QA637_08560, QA637_11230, QA637_12620.

Further reactions
  Propenoyl-CoA <=> 3-Hydroxypropionyl-CoA. 3-Hydroxypropionyl-CoA <=> Propenoyl-CoA + H2O (R03045, EC 4.2.1.17). Catalysed by enoyl-CoA hydratase: QA637_18695; 3-hydroxyacyl-CoA dehydrogenase / enoyl-CoA hydratase / 3-hydroxybutyryl-CoA epimerase: QA637_00790, QA637_24315.
  3-Oxopropanoate => Acetyl-CoA. 3-Oxopropanoate + CoA + NAD+ <=> Acetyl-CoA + CO2 + NADH + H+ (R00705, EC 1.2.1.18, 1.2.1.27). Catalysed by malonate-semialdehyde dehydrogenase (acetylating) / methylmalonate-semialdehyde dehydrogenase: QA637_01675.
  3-Oxopropanoate => Acetyl-CoA. 3-Oxopropanoate + CoA + NADP+ <=> Acetyl-CoA + CO2 + NADPH + H+ (R00706, EC 1.2.1.18). Catalysed by malonate-semialdehyde dehydrogenase (acetylating) / methylmalonate-semialdehyde dehydrogenase: QA637_01675.
  3-Oxopropanoate <=> beta-Alanine. L-Alanine + 3-Oxopropanoate <=> Pyruvate + beta-Alanine (R00907, EC 2.6.1.18). Catalysed by beta-alanine--pyruvate transaminase: QA637_12020, QA637_16455.
  beta-Alanine <=> 3-Oxopropanoate. beta-Alanine + 2-Oxoglutarate <=> 3-Oxopropanoate + L-Glutamate (R00908, EC 2.6.1.19). Catalysed by 4-aminobutyrate aminotransferase: QA637_24125.
  beta-Alanine => Pantothenate. ATP + (R)-Pantoate + beta-Alanine <=> AMP + Diphosphate + Pantothenate (R02473, EC 6.3.2.1). Catalysed by pantoate--beta-alanine ligase: panC (QA637_10855).
  L-Aspartate => beta-Alanine. L-Aspartate <=> beta-Alanine + CO2 (R00489, EC 4.1.1.11). Catalysed by aspartate 1-decarboxylase: QA637_06905, QA637_29355.
  3-Aminopropanal => beta-Alanine. 3-Aminopropanal + NAD+ + H2O <=> beta-Alanine + NADH + H+ (R00904, EC 1.2.1.3). Catalysed by aldehyde dehydrogenase (NAD+): QA637_12895, QA637_24710, QA637_25485.
  4-Aminobutyraldehyde => 4-Aminobutanoate. 4-Aminobutyraldehyde + NAD+ + H2O <=> 4-Aminobutanoate + NADH + H+ (R02549, EC 1.2.1.19, 1.2.1.3). Catalysed by aldehyde dehydrogenase (NAD+): QA637_12895, QA637_24710, QA637_25485; aminobutyraldehyde dehydrogenase: QA637_11350.

Compounds on the reference map, across all species
Acetyl-CoA; L-Aspartate; Malonyl-CoA; beta-Alanine; Propanoyl-CoA; Uracil; L-Histidine; 3-Oxopropanoate; Spermidine; 4-Aminobutanoate; Malonate; Carnosine; 5,6-Dihydrouracil; 4-Aminobutyraldehyde; Spermine; Propynoate; Pantothenate; Propenoyl-CoA; 1,3-Diaminopropane; 3-Hydroxypropanoate; N-Acetyl-beta-alanine; beta-Alanyl-N(pi)-methyl-L-histidine; beta-Alanyl-CoA; 3-Ureidopropionate; D-4'-Phosphopantothenate; Quinolinate; beta-Alanyl-L-arginine; beta-Alanyl-L-lysine; 3-Aminopropanal; 3-Hydroxypropionyl-CoA; beta-Nitropropanoate; 3-Aminopropiononitrile

Modules complete in this genome
  Pyrimidine degradation, uracil => beta-alanine, thymine => 3-aminoisobutanoate (M00046)

Related pathways
  Fatty acid biosynthesis; Pyrimidine metabolism; Alanine, aspartate and glutamate metabolism; Arginine and proline metabolism; Cyanoamino acid metabolism; Propanoate metabolism; Pantothenate and CoA biosynthesis
